Organism: Homo sapiens
Category: Metabolite Pathway / Metabolic

## Summary
(5Z)-Pentadec-5-enoylcarnitine is an acylcarnitine. The general role of acylcarnitines is to transport acyl-groups, organic acids and fatty acids, from the cytoplasm into the mitochondria so that they can be broken down to produce energy. As part of this process, (5Z)-pentadec-5-enoic acid is first transported into the cell via the long-chain fatty acid transport protein 1 (FATP1). Once inside the cell it undergoes a reaction to form an acyl-CoA derivative called (5Z)-pentadec-5-enoyl-CoA. This reaction is facilitated by the long-chain fatty-acid CoA ligase 1 protein, which adds a CoA moiety to appropriate acyl groups. Many acyl-CoA groups will then further react with other zwitterionic compounds such as carnitine (to form acylcarnitines) and amino acids (to form acyl amides). The carnitine needed to form acylcarnitines inside the cell is transported into the cell by the organic cation/carnitine transporter 2. In forming an acylcarnitine derivative, (5Z)-pentadec-5-enoyl-CoA reacts with L-carnitine to form (5Z)-pentadec-5-enoylcarnitine. This reaction is catalyzed by carnitine O-palmitoyltransferase. This enzyme resides in the mitochondrial outer membrane. While this reaction takes place, the (5Z)-pentadec-5-enoylcarnitine is moved into the mitochondrial intermembrane space. Following the reaction, the newly synthesized acylcarnitine is transported into the mitochondrial matrix by a mitochondrial carnitine/acylcarnitine carrier protein found in the mitochondrial inner membrane. Once in the matrix, (5Z)-pentadec-5-enoylcarnitine can react with the carnitine O-palmitoyltransferase 2 enzyme found in the mitochondrial inner membrane to once again form (5Z)-pentadec-5-enoyl-CoA and L-carnitine. (5Z)-Pentadec-5-enoyl-CoA then enters into the mitochondrial beta-oxidation pathway to form aceytl-CoA. Acetyl-CoA can go on to enter the TCA cycle, or it can react with L-carnitine to form L-acetylcarnitine in a reaction catalyzed by Carnitine O-acetyltransferase. This reaction can occur in both directions, and L-acetylcarnitine and CoA can react to form acetyl-CoA and L-carnitine in certain circumstances. Finally, acetyl-CoA in the cytosol can be catalyzed by acetyl-CoA carboxylase 1 to form malonyl-CoA, which inhibits the action of carnitine O-palmitoyltransferase 1, thereby preventing (5Z)-pentadec-5-enoylcarnitine from forming and thereby preventing it from being transported into the mitochondria.

## Proteins
Carnitine O-palmitoyltransferase 1, liver isoform (CPT1A, P50416); Long-chain fatty acid transport protein 1 (SLC27A1, Q6PCB7); Mitochondrial carnitine/acylcarnitine carrier protein (SLC25A20, O43772); Long-chain-fatty-acid--CoA ligase 1 (ACSL1, P33121); Acetyl-CoA carboxylase 1 (ACACA, Q13085); Malonyl-CoA decarboxylase, mitochondrial (MLYCD, O95822); Carnitine O-palmitoyltransferase 2, mitochondrial (CPT2, P23786); Carnitine O-acetyltransferase (CRAT, P43155); Transporter

## Genes in the diagram
SLC22A5

## Compounds and other labels in the diagram
Acetyl-CoA; Adenosine monophosphate; Adenosine triphosphate; Biotin; Carbon dioxide; Coenzyme A; Fatty Acids; L-Acetylcarnitine; L-Carnitine; Magnesium; Malonyl-CoA; Manganese; Pyrophosphate

## Reactions among these elements
1. Malonyl-CoA => Acetyl-CoA + Carbon dioxide; catalyst: Malonyl-CoA decarboxylase, mitochondrial (MLYCD)
2. Acetyl-CoA + L-Carnitine <=> L-Acetylcarnitine + Coenzyme A; catalyst: Carnitine O-acetyltransferase (CRAT)
3. L-Acetylcarnitine + L-Carnitine => Acetyl-CoA + Coenzyme A; catalyst: Carnitine O-acetyltransferase (CRAT)
4. Acetyl-CoA => Malonyl-CoA; catalyst: Acetyl-CoA carboxylase 1 (ACACA)

## References
PMID 1607358, PMID 8584017, PMID 14702039, PMID 12189492, PMID 7892212

Pathway: Acylcarnitine (5Z)-Pentadec-5-enoylcarnitine (SMP0124233, PW125689)